# Amino acid metabolism > glutamate group amino acid biosynthesis > glutamate-derived amino acids > arginine > carbamoyl phosphate synthetase heterodimer > large subunit

Organism: Chenopodium quinoa
Source: MapMan bin assignment (MapMan store resource 546)

Genes assigned to this bin (2):
- aur62004284-ra
- aur62033373-ra

Identifier: 4.1.1.2.1.1
Parent bin: Amino acid metabolism > glutamate group amino acid biosynthesis > glutamate-derived amino acids > arginine > carbamoyl phosphate synthetase heterodimer
